Phospholipid metabolism in Microbacterium hominis

Class: Lipid metabolism. Proteins placed by automatic annotation (unreviewed entries).

Other members. Genes: RM52_12535 (A0A0B4CIZ8), pgsA (HQM25_10855, A0A7D4U888)
